# Cell cycle > regulation > cyclin-dependent kinase complex > CKS scaffolding component

Organism: Cyanidioschyzon merolae
Source: MapMan bin assignment (Mercator4 X4, Ensembl Plants 39)

Genes assigned to this bin (1):
- CYME_CMA127C (cyclin-dependent kinase regulatory subunit)

Identifier: 13.1.2.8
Parent bin: Cell cycle > regulation > cyclin-dependent kinase complex
